# Cc02_g15550 targets

Organism: Coffea canephora
Source: PlantRegMap
Method: promoter scan with the factor's binding motif, no further support

Genes with the motif in their promoter (290):
Cc00_g00180, Cc00_g00260, Cc00_g00570, Cc00_g01370, Cc00_g02750, Cc00_g02910, Cc00_g03300, Cc00_g05760, Cc00_g07420, Cc00_g08350, Cc00_g09160, Cc00_g09290, Cc00_g09300, Cc00_g09320, Cc00_g09370, Cc00_g10220, Cc00_g10230, Cc00_g11620, Cc00_g12580, Cc00_g13710, Cc00_g14430, Cc00_g15830, Cc00_g17540, Cc00_g18470, Cc00_g19400,
Cc00_g20320, Cc00_g21370, Cc00_g21480, Cc00_g21720, Cc00_g22040, Cc00_g22190, Cc00_g24040, Cc00_g24910, Cc00_g25870, Cc00_g27800, Cc00_g27940, Cc00_g29700, Cc00_g30550, Cc00_g30700, Cc00_g35040, Cc00_g35200, Cc00_g35780, Cc01_g00290, Cc01_g00420, Cc01_g00440, Cc01_g00830, Cc01_g02230, Cc01_g03470, Cc01_g03750, Cc01_g03760,
Cc01_g03790, Cc01_g06790, Cc01_g07710, Cc01_g08540, Cc01_g09610, Cc01_g11650, Cc01_g12030, Cc01_g12230, Cc01_g12410, Cc01_g12800, Cc01_g18430, Cc01_g21130, Cc01_g21590, Cc02_g00250, Cc02_g01000, Cc02_g02280, Cc02_g03400, Cc02_g03520, Cc02_g05360, Cc02_g05430, Cc02_g06000, Cc02_g07800, Cc02_g07930, Cc02_g07980, Cc02_g08550,
Cc02_g10160, Cc02_g10190, Cc02_g10300, Cc02_g10540, Cc02_g12070, Cc02_g12180, Cc02_g12630, Cc02_g14730, Cc02_g15270, Cc02_g15280, Cc02_g15310, Cc02_g16590, Cc02_g17280, Cc02_g18420, Cc02_g19120, Cc02_g19470, Cc02_g19590, Cc02_g20230, Cc02_g22240, Cc02_g23190, Cc02_g24340, Cc02_g24760, Cc02_g25190, Cc02_g25360, Cc02_g25700,
Cc02_g27980, Cc02_g28340, Cc02_g28600, Cc02_g31760, Cc02_g31960, Cc02_g35530, Cc02_g35680, Cc02_g35700, Cc02_g36680, Cc02_g39830, Cc03_g00240, Cc03_g01590, Cc03_g01990, Cc03_g02970, Cc03_g06190, Cc03_g07240, Cc03_g07360, Cc03_g08530, Cc03_g08630, Cc03_g08960, Cc03_g09200, Cc03_g10040, Cc03_g10680, Cc03_g10750, Cc03_g15170,
Cc03_g15480, Cc03_g15500, Cc04_g00020, Cc04_g00570, Cc04_g02040, Cc04_g02380, Cc04_g02690, Cc04_g05670, Cc04_g06060, Cc04_g06410, Cc04_g07280, Cc04_g07600, Cc04_g09050, Cc04_g10830, Cc04_g11360, Cc04_g11370, Cc04_g11420, Cc04_g12480, Cc04_g13230, Cc04_g13650, Cc04_g14560, Cc04_g15990, Cc04_g16880, Cc04_g17010, Cc05_g02570,
Cc05_g02730, Cc05_g03300, Cc05_g03330, Cc05_g03790, Cc05_g04080, Cc05_g04520, Cc05_g04880, Cc05_g04970, Cc05_g05270, Cc05_g07320, Cc05_g08500, Cc05_g11280, Cc05_g12000, Cc05_g12120, Cc05_g12920, Cc05_g13350, Cc05_g13820, Cc05_g14260, Cc05_g16340, Cc06_g00140, Cc06_g02520, Cc06_g02670, Cc06_g04600, Cc06_g04780, Cc06_g05730,
Cc06_g06680, Cc06_g06760, Cc06_g08750, Cc06_g10370, Cc06_g10510, Cc06_g10530, Cc06_g11580, Cc06_g14460, Cc06_g15410, Cc06_g17030, Cc06_g17230, Cc06_g19390, Cc06_g19690, Cc06_g19840, Cc06_g19850, Cc06_g20740, Cc06_g21850, Cc06_g22010, Cc07_g00800, Cc07_g00850, Cc07_g01390, Cc07_g01440, Cc07_g01970, Cc07_g03000, Cc07_g03530,
Cc07_g05100, Cc07_g05840, Cc07_g06530, Cc07_g07660, Cc07_g07720, Cc07_g08020, Cc07_g08980, Cc07_g09930, Cc07_g10050, Cc07_g10320, Cc07_g13050, Cc07_g14390, Cc07_g14590, Cc07_g16040, Cc07_g16220, Cc07_g16640, Cc07_g17500, Cc07_g17570, Cc07_g18150, Cc07_g18160, Cc07_g18190, Cc07_g18520, Cc07_g19100, Cc07_g19410, Cc07_g21410,
Cc08_g00810, Cc08_g01200, Cc08_g01210, Cc08_g01230, Cc08_g01420, Cc08_g03010, Cc08_g04910, Cc08_g06990, Cc08_g07380, Cc08_g08810, Cc08_g08880, Cc08_g10770, Cc08_g11610, Cc08_g13820, Cc08_g14320, Cc08_g15550, Cc08_g16430, Cc08_g16630, Cc09_g00270, Cc09_g01270, Cc09_g01300, Cc09_g01720, Cc09_g02110, Cc09_g02520, Cc09_g02950,
Cc09_g05660, Cc09_g05680, Cc09_g05720, Cc09_g05740, Cc09_g05870, Cc09_g08350, Cc09_g09520, Cc09_g09850, Cc10_g01440, Cc10_g04810, Cc10_g05020, Cc10_g06070, Cc10_g06600, Cc10_g06790, Cc10_g06980, Cc10_g07000, Cc10_g08770, Cc10_g11470, Cc10_g11950, Cc10_g13320, Cc10_g13850, Cc10_g13920, Cc11_g00160, Cc11_g00480, Cc11_g02270,
Cc11_g03080, Cc11_g03130, Cc11_g03450, Cc11_g03580, Cc11_g05410, Cc11_g06400, Cc11_g06650, Cc11_g06800, Cc11_g06870, Cc11_g07130, Cc11_g08010, Cc11_g08220, Cc11_g12800, Cc11_g12880, Cc11_g13090
